Peptidoglycan biosynthesis in unclassified Eggerthellaceae (metagenomic species pangenome msp_1557)
Subsystem of Gut microbiome atlas model msp_1557, a genome-scale metabolic model of unclassified Eggerthellaceae (metagenomic species pangenome msp_1557). It holds 7 reactions.
The model file names no subsystems; reactions are grouped by the subsystem or pathway that their identifiers have in BiGG, VMH, KEGG or MetaCyc, so a group may be only a fragment of its pathway.

- ATP + Ala-Ala + UDP-N-acetylmuramoyl-L-alanyl-D-glutamyl-L-lysine -> ADP + Phosphate + H+ + UDP-N-acetylmuramoyl-L-alanyl-D-glutamyl-L-lysyl-D-alanyl-D-alanine in the cytosol. UDP-N-acetylmuramoyl-L-alanyl-D-glutamyl-L-lysine:alanyl-D-alanine (EC 6.3.2.10), no gene assigned.
- ATP + Ala-Ala + UDP-N-acetylmuramoyl-L-alanyl-gamma-D-glutamyl-L-lysine -> ADP + Phosphate + H+ + UDPMurAc(oyl-L-Ala-D-gamma-Glu-L-Lys-D-Ala-D-Ala) in the cytosol. UDP-N-acetylmuramoyl-L-alanyl-D-glutamyl-L-lysine:alanyl-D-alanine (EC 6.3.2.10), no gene assigned.
- H2O + Bactoprenyl diphosphate -> Phosphate + H+ + Undecaprenylphosphate in the cytosol. Undecaprenyl-diphosphate phosphohydrolase (EC 3.6.1.27), no gene assigned.
- Undecaprenylphosphate + UDP-N-acetylmuramoyl-L-alanyl-D-glutamyl-6-carboxy-L-lysyl-D-alanyl- D-alanine <-> UMP + Undecaprenyl-diphospho-N-acetylmuramoyl-L-alanyl-D-glutamyl-meso-2-6-diaminopimeloyl-D-alanyl-D-alanine in the cytosol. UDPMurAc(oyl-L-Ala-D-gamma-Glu-L-Lys-D-Ala-D-Ala):undecaprenyl- (EC 2.7.8.13), no gene assigned.
- UDP-N-acetylglucosamine + Undecaprenyl-diphospho-N-acetylmuramoyl-L-alanyl-D-glutamyl-meso-2-6-diaminopimeloyl-D-alanyl-D-alanine <-> UDP + Undecaprenyl-diphospho-N-acetylmuramoyl--N-acetylglucosamine-L-ala-D-glu-meso-2-6-diaminopimeloyl-D-ala-D-ala in the cytosol. UDP-N-acetylglucosamine-N-acetylmuramyl-(pentapeptide)pyrophosphoryl-undecaprenol N-acetylglucosamine transferase (EC 2.4.1.227), no gene assigned.
- UDP-N-acetylglucosamine + MurAc(oyl-L-Ala-D-gamma-Glu-L-Lys-D-Ala-D-Ala)-diphospho- undecaprenol <-> UDP + Undecaprenyl-diphospho-N-acetylmuramoyl-(N-acetylglucosamine)-L-alanyl-gamma-D-glutamyl-L-lysyl-D-alanyl-D-alanine in the cytosol. UDP-N-acetylglucosamine-N-acetylmuramyl-(pentapeptide)pyrophosphoryl-undecaprenol N-acetylglucosamine transferase (EC 2.4.1.227), no gene assigned.
- ATP + NH3 + Undecaprenyl-diphospho-N-acetylmuramoyl-(N-acetylglucosamine)-L-alanyl-gamma-D-glutamyl-L-lysyl-D-alanyl-D-alanine -> ADP + Phosphate + H+ + Undecaprenyl-diphospho-N-acetylmuramoyl-(N-acetylglucosamine)-L-alanyl-D-isoglutaminyl-L-lysyl-D-alanyl-D-alanine in the cytosol. Undecaprenyl-diphospho-N-acetylmuramoyl-(N-acetylglucosamine)- (EC 6.3.1.2), no gene assigned.